Organism: Cohnella xylanilytica. Proteins placed by automatic annotation (unreviewed entries).

Sub-pathway: N(1)-(5-phospho-D-ribosyl)glycinamide from 5-phospho-alpha-D-ribose 1-diphosphate
Step 1 of 2: amidophosphoribosyltransferase (EC 2.4.2.14). Genes: purF (H7B90_22055, A0A841U7Z7)
  5-phospho-beta-D-ribosylamine + L-glutamate + diphosphate = 5-phospho-alpha-D-ribose 1-diphosphate + L-glutamine + H2O [RHEA:14905]
Step 2 of 2: phosphoribosylamine--glycine ligase (EC 6.3.4.13). Genes: purD (H7B90_22030, A0A841U0P6)
  5-phospho-beta-D-ribosylamine + glycine + ATP = N(1)-(5-phospho-beta-D-ribosyl)glycinamide + ADP + phosphate + H(+) [RHEA:17453]

Sub-pathway: N(2)-formyl-N(1)-(5-phospho-D-ribosyl)glycinamide from N(1)-(5-phospho-D-ribosyl)glycinamide (10-formyl THF route)
Step 1 of 1: phosphoribosylglycinamide formyltransferase 1 (EC 2.1.2.2). Genes: purN (H7B90_22045, A0A841U4P8)
  N(1)-(5-phospho-beta-D-ribosyl)glycinamide + (6R)-10-formyltetrahydrofolate = N(2)-formyl-N(1)-(5-phospho-beta-D-ribosyl)glycinamide + (6S)-5,6,7,8-tetrahydrofolate + H(+) [RHEA:15053]

Sub-pathway: N(2)-formyl-N(1)-(5-phospho-D-ribosyl)glycinamide from N(1)-(5-phospho-D-ribosyl)glycinamide (formate route)
Step 1 of 1: phosphoribosylglycinamide formyltransferase 2 (EC 6.3.1.21). Genes: purT (H7B90_09080, A0A841U0A0)
  N(1)-(5-phospho-beta-D-ribosyl)glycinamide + formate + ATP = N(2)-formyl-N(1)-(5-phospho-beta-D-ribosyl)glycinamide + ADP + phosphate + H(+) [RHEA:24829]

Sub-pathway: 5-amino-1-(5-phospho-D-ribosyl)imidazole from N(2)-formyl-N(1)-(5-phospho-D-ribosyl)glycinamide
Step 1 of 2: phosphoribosylformylglycinamidine synthase (EC 6.3.5.3). Genes: purS (H7B90_22070, A0A841U744), purL (H7B90_22060, A0A841U7U5)
  N(2)-formyl-N(1)-(5-phospho-beta-D-ribosyl)glycinamide + L-glutamine + ATP + H2O = 2-formamido-N(1)-(5-O-phospho-beta-D-ribosyl)acetamidine + L-glutamate + ADP + phosphate + H(+) [RHEA:17129]
Step 1 of 2: phosphoribosylformylglycinamidine synthase (EC 6.3.5.3); glutaminase (EC 3.5.1.2). Genes: purQ (H7B90_22065, A0A841U3K2)
  N(2)-formyl-N(1)-(5-phospho-beta-D-ribosyl)glycinamide + L-glutamine + ATP + H2O = 2-formamido-N(1)-(5-O-phospho-beta-D-ribosyl)acetamidine + L-glutamate + ADP + phosphate + H(+) [RHEA:17129]
  L-glutamine + H2O = L-glutamate + NH4(+) [RHEA:15889]
Step 2 of 2: phosphoribosylformylglycinamidine cyclo-ligase (EC 6.3.3.1). Genes: purM (H7B90_22050, A0A841U2T5)
  2-formamido-N(1)-(5-O-phospho-beta-D-ribosyl)acetamidine + ATP = 5-amino-1-(5-phospho-beta-D-ribosyl)imidazole + ADP + phosphate + H(+) [RHEA:23032]

Sub-pathway: 5-amino-1-(5-phospho-D-ribosyl)imidazole-4-carboxylate from 5-amino-1-(5-phospho-D-ribosyl)imidazole (N5-CAIR route)
Step 1 of 2: 5-(carboxyamino)imidazole ribonucleotide synthase (EC 6.3.4.18). Genes: purK (H7B90_22085, A0A841U0P7)
  5-amino-1-(5-phospho-beta-D-ribosyl)imidazole + hydrogencarbonate + ATP = 5-carboxyamino-1-(5-phospho-D-ribosyl)imidazole + ADP + phosphate + 2 H(+) [RHEA:19317]
Step 2 of 2: 5-(carboxyamino)imidazole ribonucleotide mutase (EC 5.4.99.18). Genes: purE (H7B90_22090, A0A841TZX1)
  5-carboxyamino-1-(5-phospho-D-ribosyl)imidazole + H(+) = 5-amino-1-(5-phospho-D-ribosyl)imidazole-4-carboxylate [RHEA:13193]

Sub-pathway: 5-amino-1-(5-phospho-D-ribosyl)imidazole-4-carboxamide from 5-amino-1-(5-phospho-D-ribosyl)imidazole-4-carboxylate
Step 1 of 2: phosphoribosylaminoimidazolesuccinocarboxamide synthase (EC 6.3.2.6). Genes: purC (H7B90_22075, A0A841U7M8)
  5-amino-1-(5-phospho-D-ribosyl)imidazole-4-carboxylate + L-aspartate + ATP = (2S)-2-[5-amino-1-(5-phospho-beta-D-ribosyl)imidazole-4-carboxamido]succinate + ADP + phosphate + 2 H(+) [RHEA:22628]
Step 2 of 2: adenylosuccinate lyase (EC 4.3.2.2). Genes: purB (H7B90_22080, A0A841U0Q5)
  (2S)-2-[5-amino-1-(5-phospho-beta-D-ribosyl)imidazole-4-carboxamido]succinate = 5-amino-1-(5-phospho-beta-D-ribosyl)imidazole-4-carboxamide + fumarate [RHEA:23920]
  N(6)-(1,2-dicarboxyethyl)-AMP = fumarate + AMP [RHEA:16853]

Sub-pathway: formate from 10-formyl-5,6,7,8-tetrahydrofolate
Step 1 of 1: formyltetrahydrofolate deformylase (EC 3.5.1.10). Genes: purU (H7B90_03865, A0A841TUD2)
  (6R)-10-formyltetrahydrofolate + H2O = (6S)-5,6,7,8-tetrahydrofolate + formate + H(+) [RHEA:19833]

Pathway: IMP biosynthesis via de novo pathway (purine metabolism) in Cohnella xylanilytica.
